L-valine biosynthesis in Paenibacillus pini JCM 16418

Class: Amino-acid biosynthesis. Proteins placed by automatic annotation (unreviewed entries).

Sub-pathway: L-valine from pyruvate
Step 1 of 4: acetolactate synthase (EC 2.2.1.6). Genes: JCM16418_107 (W7YCJ7), JCM16418_109 (W7YUP5)
  2 pyruvate + H(+) = (2S)-2-acetolactate + CO2 [RHEA:25249]
Step 2 of 4: ketol-acid reductoisomerase (NADP(+)) (EC 1.1.1.86); ketol-acid reductoisomerase [NAD(P)(+)] (EC 1.1.1.383). Genes: ilvC (JCM16418_111, W7Y5V4)
  (2R)-2,3-dihydroxy-3-methylbutanoate + NADP(+) = (2S)-2-acetolactate + NADPH + H(+) [RHEA:22068]
  (2R,3R)-2,3-dihydroxy-3-methylpentanoate + NADP(+) = (S)-2-ethyl-2-hydroxy-3-oxobutanoate + NADPH + H(+) [RHEA:13493]
Step 3 of 4: dihydroxy-acid dehydratase (EC 4.2.1.9). Genes: ilvD (JCM16418_838, W7Y7E3)
  (2R,3R)-2,3-dihydroxy-3-methylpentanoate = (S)-3-methyl-2-oxopentanoate + H2O [RHEA:27694]
  (2R)-2,3-dihydroxy-3-methylbutanoate = 3-methyl-2-oxobutanoate + H2O [RHEA:24809]
Step 4 of 4: branched-chain-amino-acid transaminase (EC 2.6.1.42). Genes: ilvE (JCM16418_4234, W7YRM1)
  L-isoleucine + 2-oxoglutarate = (S)-3-methyl-2-oxopentanoate + L-glutamate [RHEA:24801]
  L-valine + 2-oxoglutarate = 3-methyl-2-oxobutanoate + L-glutamate [RHEA:24813]
  L-leucine + 2-oxoglutarate = 4-methyl-2-oxopentanoate + L-glutamate [RHEA:18321]
